Organism: Sinocyclocheilus rhinocerous. Proteins placed by automatic annotation (unreviewed entries).

Member: ribonucleoside-diphosphate reductase (EC 1.17.4.1). Genes: rrm1 (A0A673LUP2)
  a 2'-deoxyribonucleoside 5'-diphosphate + [thioredoxin]-disulfide + H2O = a ribonucleoside 5'-diphosphate + [thioredoxin]-dithiol [RHEA:23252]

Pathway: DNA replication (genetic information processing) in Sinocyclocheilus rhinocerous.
